Organism: Digitaria exilis
Source: MapMan bin assignment (PLAZA 5.0)

Genes assigned to this bin (4):
Dexi7A01G0012570 Dexi7B01G0013330 Dexi7B01G0013320 Dexi7A01G0012580

MapMan bin: Protein biosynthesis > ribosome biogenesis > large ribosomal subunit (LSU) > LSU proteome > component RPL14
Identifier: 17.1.2.1.15
Parent bin: Protein biosynthesis > ribosome biogenesis > large ribosomal subunit (LSU) > LSU proteome
